Enzyme classification > EC_2 transferases > EC_2.4 glycosyltransferase
Chenopodium quinoa, MapMan bin assignment (MapMan store resource 546)

Identifier: 50.2.4
Parent bin: Enzyme classification > EC_2 transferases

Genes assigned to this bin (276):
aur62008435-ra aur62027232-ra aur62027740-ra aur62030177-ra aur62024860-ra aur62018523-ra aur62010248-ra aur62020890-ra aur62002092-ra aur62022464-ra aur62003012-ra aur62040194-ra aur62018940-ra aur62030272-ra aur62008060-ra aur62008464-ra aur62012169-ra aur62007974-ra aur62029916-ra aur62021451-ra aur62020895-ra aur62028864-ra aur62012179-ra aur62012652-ra aur62006963-ra
aur62013227-ra aur62042704-ra aur62005352-ra aur62007816-ra aur62004462-ra aur62033789-ra aur62027052-ra aur62039410-ra aur62015156-ra aur62018941-ra aur62024532-ra aur62018691-ra aur62010153-ra aur62023745-ra aur62020871-ra aur62034469-ra aur62008239-ra aur62039286-ra aur62022808-ra aur62023486-ra aur62027036-ra aur62027785-ra aur62018529-ra aur62014005-ra aur62018908-ra
aur62034474-ra aur62021093-ra aur62038258-ra aur62020891-ra aur62016962-ra aur62010150-ra aur62017222-ra aur62007818-ra aur62018525-ra aur62007857-ra aur62001803-ra aur62027233-ra aur62021094-ra aur62024862-ra aur62010246-ra aur62030271-ra aur62010583-ra aur62014691-ra aur62003236-ra aur62042273-ra aur62007856-ra aur62031102-ra aur62012849-ra aur62032337-ra aur62005366-ra
aur62026518-ra aur62006966-ra aur62023754-ra aur62028637-ra aur62028210-ra aur62013239-ra aur62031037-ra aur62016146-ra aur62025164-ra aur62020884-ra aur62041447-ra aur62030880-ra aur62028612-ra aur62014897-ra aur62026514-ra aur62017226-ra aur62030991-ra aur62036147-ra aur62015804-ra aur62017220-ra aur62018528-ra aur62027783-ra aur62035183-ra aur62043317-ra aur62024859-ra
aur62032360-ra aur62003046-ra aur62003676-ra aur62007814-ra aur62010581-ra aur62001091-ra aur62023751-ra aur62018907-ra aur62032555-ra aur62003149-ra aur62032361-ra aur62016971-ra aur62015166-ra aur62010818-ra aur62012171-ra aur62014783-ra aur62011260-ra aur62002719-ra aur62007812-ra aur62039975-ra aur62002439-ra aur62016472-ra aur62013953-ra aur62030176-ra aur62012851-ra
aur62004686-ra aur62014690-ra aur62023755-ra aur62018533-ra aur62027741-ra aur62005059-ra aur62018526-ra aur62003187-ra aur62003237-ra aur62003235-ra aur62012157-ra aur62012178-ra aur62004463-ra aur62020058-ra aur62010504-ra aur62037964-ra aur62003120-ra aur62008160-ra aur62012505-ra aur62018905-ra aur62023485-ra aur62018942-ra aur62018527-ra aur62003239-ra aur62017218-ra
aur62013149-ra aur62031656-ra aur62022807-ra aur62021372-ra aur62032362-ra aur62029654-ra aur62008007-ra aur62007314-ra aur62038392-ra aur62013242-ra aur62031672-ra aur62020892-ra aur62020889-ra aur62033592-ra aur62018519-ra aur62038230-ra aur62003011-ra aur62000612-ra aur62022641-ra aur62028638-ra aur62017217-ra aur62019101-ra aur62001990-ra aur62004444-ra aur62026318-ra
aur62017224-ra aur62008008-ra aur62013230-ra aur62018298-ra aur62009589-ra aur62006964-ra aur62015085-ra aur62017611-ra aur62012504-ra aur62000912-ra aur62018389-ra aur62038396-ra aur62027781-ra aur62022002-ra aur62021089-ra aur62002435-ra aur62016532-ra aur62010314-ra aur62040284-ra aur62039073-ra aur62018938-ra aur62004461-ra aur62014360-ra aur62027784-ra aur62001882-ra
aur62010938-ra aur62027742-ra aur62026320-ra aur62022814-ra aur62008059-ra aur62021658-ra aur62004464-ra aur62011644-ra aur62021092-ra aur62026319-ra aur62033288-ra aur62003240-ra aur62019489-ra aur62026513-ra aur62024861-ra aur62033729-ra aur62025145-ra aur62019817-ra aur62036533-ra aur62002433-ra aur62004620-ra aur62027743-ra aur62012852-ra aur62005694-ra aur62030376-ra
aur62027782-ra aur62003150-ra aur62018548-ra aur62008061-ra aur62003186-ra aur62003234-ra aur62026575-ra aur62037732-ra aur62002436-ra aur62014019-ra aur62009687-ra aur62021633-ra aur62017216-ra aur62020893-ra aur62023506-ra aur62003943-ra aur62033290-ra aur62008462-ra aur62003917-ra aur62010261-ra aur62028636-ra aur62020270-ra aur62012172-ra aur62013146-ra aur62027238-ra
aur62023602-ra aur62010582-ra aur62027236-ra aur62024166-ra aur62003813-ra aur62041445-ra aur62027235-ra aur62012850-ra aur62027239-ra aur62001092-ra aur62001108-ra aur62014776-ra aur62018828-ra aur62001891-ra aur62022809-ra aur62002440-ra aur62030895-ra aur62016201-ra aur62035839-ra aur62023752-ra aur62031444-ra aur62029655-ra aur62028635-ra aur62018906-ra aur62042029-ra
aur62009678-ra
